french type sialuria pathway
Chlorocebus sabaeus, Rat Genome Database Pathway Ontology annotations

Alterations in the biosynthetic pathway of sialic acid (N-acetylneuraminic acid) lead to its excessive accumulation in the urine, resulting in several phenotypes.

Identifier: PW:0001702
Synonyms: french type sialuria disease pathway
Parent terms: is a sialic acid storage disease pathway
Evidence codes: ISO sequence orthology

Genes annotated directly: ISO from SMPDB (17):
- GFPT1 (glutamine--fructose-6-phosphate transaminase 1)
- HK1 (hexokinase 1)
- NPL (N-acetylneuraminate pyruvate lyase)
- HEXA (hexosaminidase subunit alpha)
- CMAS (cytidine monophosphate N-acetylneuraminic acid synthetase)
- AMDHD2 (amidohydrolase domain containing 2)
- GNE (glucosamine (UDP-N-acetyl)-2-epimerase/N-acetylmannosamine kinase)
- GNPDA1 (glucosamine-6-phosphate deaminase 1)
- NAGK (N-acetylglucosamine kinase)
- SLC17A5 (solute carrier family 17 member 5)
- LOC103247037 (N-acylneuraminate-9-phosphatase)
- CHIT1 (chitinase 1)
- UAP1 (UDP-N-acetylglucosamine pyrophosphorylase 1)
- RENBP (renin binding protein)
- NANS (N-acetylneuraminate synthase)
- PGM3 (phosphoglucomutase 3)
- GNPNAT1 (glucosamine-phosphate N-acetyltransferase 1)
